D-gluconate degradation in Trichuris trichiura

Class: Carbohydrate acid metabolism. Proteins placed by automatic annotation (unreviewed entries).

Member: gluconokinase (EC 2.7.1.12). Genes: TTRE_0000303201 (A0A077Z2S3)
  D-gluconate + ATP = 6-phospho-D-gluconate + ADP + H(+) [RHEA:19433]
